Cornified envelope formation - Crossiella sp. CA-258035
KEGG pathway cros04382
Organism: Crossiella sp. CA-258035 (Prokaryotes > Bacteria > Actinomycetota > Crossiella)
The steps and any description are KEGG's general ones. This genome's genes are matched to them by orthology.
Class: Organismal Systems > Development and regeneration

## Genes
* N8J89_11595: glycoside hydrolase family 30 beta sandwich domain-containing protein [K01201; EC 3.2.1.45]
* hutH (N8J89_05130): histidine ammonia-lyase [K01745; EC 4.3.1.3]
